Organism: Rattus norvegicus (translated from human by orthology)

Regulation collected from pathway and interaction resources:
Gnai2 (Guanine nucleotide-binding protein G(i) subunit alpha-2) acts on [this gene product] [CellTalkDB, EMBRACE, Fantom5, HINT, HPRD, Ramilowski2015, connectomeDB2020, iTALK; PMID 35637350, 11168387]
Met acts on [this gene product] [HPRD, PhosphoPoint; PMID 11894096]
Tcn2 acts on [this gene product] [CellTalkDB, EMBRACE, Fantom5, STRING, iTALK; PMID 32196115]
Signalling regulators without a cited paper, each inhibits [this gene product]: Cck [Wang]
Signalling regulators without a cited paper, each activates [this gene product]: Was [Cui2007, Wang]
Foxo1 (Forkhead box protein O1) represses transcription of [this gene product] [ARACNe-GTEx, ExTRI, NTNU.Curated, TFactS, DoRothEA confidence A; PMID 15688035, 16690806]
Foxp3 regulates transcription of [this gene product] [HTRIdb; PMID 20554955]
Phosphorylation at Ser317 by Prkca [PhosphoSite]
Binding partners, no direction known: Adora2a [HINT, IntAct; PMID 17356572, 23296780, 28102227]; [this gene product] [BioGRID, HINT, IntAct; PMID 24091169, 20590567, 27984180, 28734930]

Target: Cnr1
Identifier: P20272
Protein name: Cannabinoid receptor 1